Tyrosine metabolism in Noviherbaspirillum humi U15
Subsystem of EMBL GEMs Noviherbaspirillum humi U15, a genome-scale metabolic model of Noviherbaspirillum humi U15. It holds 7 reactions and 6 genes.
The model file names no subsystems; reactions are grouped by the subsystem or pathway that their identifiers have in BiGG, VMH, KEGG or MetaCyc, so a group may be only a fragment of its pathway.

1. 4 Hydroxyphenylpyruvateoxygen oxidoreductase, EC 1.13.11.27
   3-(4-Hydroxyphenyl)pyruvate + O2 → CO2 + Homogentisate  (cytosol)
   Genes: WP_089397642.1

2. Homogentisateoxygen 1 2 oxidoreductase  decyclizing, EC 1.13.11.5
   O2 + Homogentisate → H+ + 4 Maleylacetoacetate  (cytosol)

3. Maleylacetoacetate isomerase, EC 5.2.1.2
   4 Maleylacetoacetate → 4 Fumarylacetoacetate  (cytosol)
   Genes: WP_089399170.1 or WP_089399443.1

4. Fumarylacetoacetase, EC 3.7.1.2
   H2O + 4 Fumarylacetoacetate → Acetoacetate + Fumarate + H+  (cytosol)
   Genes: WP_089400282.1

5. 5 carboxymethyl 2 hydroxymuconate delta isomerase, EC 5.3.3.10
   5-Carboxymethyl-2-hydroxymuconate → 5-Carboxy-2-oxohept-3-enedioate  (cytosol)

6. 2-hydroxyhepta-2,4-diene-1,7-dioate isomerase
   2-Hydroxyhepta-2-4-dienedioate ⇌ 2-Oxohept-3-ene-1,7-dioate  (cytosol)
   Genes: WP_089398829.1

7. 2-oxo-hept-3-ene-1,7-dioate hydratase, EC 4.2.1.-
   H2O + 2-Oxohept-3-ene-1,7-dioate → 2,4-Dihydroxyhept-2-enedioate  (cytosol)
   Genes: WP_089399096.1

Genes: WP_089397642.1, WP_089400282.1, WP_089398829.1, WP_089399170.1, WP_089399443.1, WP_089399096.1